L-valine biosynthesis in Virgisporangium ochraceum

Class: Amino-acid biosynthesis. Proteins placed by automatic annotation (unreviewed entries).

Sub-pathway: L-valine from pyruvate
Step 1 of 4: acetolactate synthase (EC 2.2.1.6). Genes: ilvH (Voc01_041890, A0A8J3ZS99), ilvB_3 (Voc01_041880, A0A8J3ZT98)
  2 pyruvate + H(+) = (2S)-2-acetolactate + CO2 [RHEA:25249]
Step 2 of 4: ketol-acid reductoisomerase (NADP(+)) (EC 1.1.1.86); ketol-acid reductoisomerase [NAD(P)(+)] (EC 1.1.1.383). Genes: ilvC (Voc01_041900, A0A8J3ZUD1)
  (2R)-2,3-dihydroxy-3-methylbutanoate + NADP(+) = (2S)-2-acetolactate + NADPH + H(+) [RHEA:22068]
  (2R,3R)-2,3-dihydroxy-3-methylpentanoate + NADP(+) = (S)-2-ethyl-2-hydroxy-3-oxobutanoate + NADPH + H(+) [RHEA:13493]
Step 3 of 4: dihydroxy-acid dehydratase (EC 4.2.1.9). Genes: ilvD (Voc01_041860, A0A8J3ZST2)
  (2R,3R)-2,3-dihydroxy-3-methylpentanoate = (S)-3-methyl-2-oxopentanoate + H2O [RHEA:27694]
  (2R)-2,3-dihydroxy-3-methylbutanoate = 3-methyl-2-oxobutanoate + H2O [RHEA:24809]
Step 4 of 4: branched-chain-amino-acid transaminase (EC 2.6.1.42). Genes: Voc01_041950 (A0A8J3ZW77)
  L-valine + 2-oxoglutarate = 3-methyl-2-oxobutanoate + L-glutamate [RHEA:24813]
  L-leucine + 2-oxoglutarate = 4-methyl-2-oxopentanoate + L-glutamate [RHEA:18321]
  L-isoleucine + 2-oxoglutarate = (S)-3-methyl-2-oxopentanoate + L-glutamate [RHEA:24801]
